L-histidine biosynthesis in Tessaracoccus defluvii

Class: Amino-acid biosynthesis. Proteins placed by automatic annotation (unreviewed entries).

Sub-pathway: L-histidine from 5-phospho-alpha-D-ribose 1-diphosphate
Step 1 of 9: ATP phosphoribosyltransferase (EC 2.4.2.17). Genes: hisG (H9L22_07325, A0A7H0H981)
  1-(5-phospho-beta-D-ribosyl)-ATP + diphosphate = 5-phospho-alpha-D-ribose 1-diphosphate + ATP [RHEA:18473]
Step 2 of 9: phosphoribosyl-ATP diphosphatase (EC 3.6.1.31). Genes: hisE (H9L22_07330, A0A7H0H982)
  1-(5-phospho-beta-D-ribosyl)-ATP + H2O = 1-(5-phospho-beta-D-ribosyl)-5'-AMP + diphosphate + H(+) [RHEA:22828]
Step 3 of 9: phosphoribosyl-AMP cyclohydrolase (EC 3.5.4.19); phosphoribosyl-ATP diphosphatase (EC 3.6.1.31). Genes: hisI (H9L22_04775, A0A7H0H834)
  1-(5-phospho-beta-D-ribosyl)-5'-AMP + H2O = 1-(5-phospho-beta-D-ribosyl)-5-[(5-phospho-beta-D-ribosylamino)methylideneamino]imidazole-4-carboxamide [RHEA:20049]
  1-(5-phospho-beta-D-ribosyl)-ATP + H2O = 1-(5-phospho-beta-D-ribosyl)-5'-AMP + diphosphate + H(+) [RHEA:22828]
Step 4 of 9: 1-(5-phosphoribosyl)-5-[(5-phosphoribosylamino)methylideneamino]imidazole-4-carboxamide isomerase (EC 5.3.1.16). Genes: priA (H9L22_04905, A0A7H0H853)
  1-(5-phospho-beta-D-ribosyl)-5-[(5-phospho-beta-D-ribosylamino)methylideneamino]imidazole-4-carboxamide = 5-[(5-phospho-1-deoxy-D-ribulos-1-ylimino)methylamino]-1-(5-phospho-beta-D-ribosyl)imidazole-4-carboxamide [RHEA:15469]
Step 5 of 9: imidazole glycerol-phosphate synthase (EC 4.3.2.10); glutaminase (EC 3.5.1.2). Genes: hisH (H9L22_04900, A0A7H0HAB6)
  5-[(5-phospho-1-deoxy-D-ribulos-1-ylimino)methylamino]-1-(5-phospho-beta-D-ribosyl)imidazole-4-carboxamide + L-glutamine = D-erythro-1-(imidazol-4-yl)glycerol 3-phosphate + 5-amino-1-(5-phospho-beta-D-ribosyl)imidazole-4-carboxamide + L-glutamate + H(+) [RHEA:24793]
  L-glutamine + H2O = L-glutamate + NH4(+) [RHEA:15889]
Step 6 of 9: imidazoleglycerol-phosphate dehydratase (EC 4.2.1.19). Genes: hisB (H9L22_04895, A0A7H0H852)
  D-erythro-1-(imidazol-4-yl)glycerol 3-phosphate = 3-(imidazol-4-yl)-2-oxopropyl phosphate + H2O [RHEA:11040]
Step 9 of 9: histidinol dehydrogenase (EC 1.1.1.23). Genes: hisD (H9L22_04885, A0A7H0H851)
  L-histidinol + 2 NAD(+) + H2O = L-histidine + 2 NADH + 3 H(+) [RHEA:20641]
